Organism: Metabacillus sediminilitoris. Proteins placed by automatic annotation (unreviewed entries).

Sub-pathway: glycine from L-serine
Step 1 of 1: glycine hydroxymethyltransferase (EC 2.1.2.1). Genes: glyA (E6W99_20155, A0A4S4BQ18), glyA (E6W99_15065, A0A4S4BTT0)
  (6R)-5,10-methylene-5,6,7,8-tetrahydrofolate + glycine + H2O = (6S)-5,6,7,8-tetrahydrofolate + L-serine [RHEA:15481]

Pathway: glycine biosynthesis (amino-acid biosynthesis) in Metabacillus sediminilitoris.
